Riboflavin biosynthesis in Smittium angustum

Class: Cofactor biosynthesis. Proteins placed by automatic annotation (unreviewed entries).

Sub-pathway: 2-hydroxy-3-oxobutyl phosphate from D-ribulose 5-phosphate
Step 1 of 1: 3,4-dihydroxy-2-butanone-4-phosphate synthase (EC 4.1.99.12). Genes: BB558_004075 (A0A2U1J497)
  D-ribulose 5-phosphate = (2S)-2-hydroxy-3-oxobutyl phosphate + formate + H(+) [RHEA:18457]

Sub-pathway: riboflavin from 2-hydroxy-3-oxobutyl phosphate and 5-amino-6-(D-ribitylamino)uracil
Step 1 of 2: 6,7-dimethyl-8-ribityllumazine synthase (EC 2.5.1.78). Genes: BB558_004449 (A0A2U1J379)
  (2S)-2-hydroxy-3-oxobutyl phosphate + 5-amino-6-(D-ribitylamino)uracil = 6,7-dimethyl-8-(1-D-ribityl)lumazine + phosphate + 2 H2O + H(+) [RHEA:26152]
